Pathway: Xylene degradation - Pseudomonas plecoglossicida
KEGG pathway ppj00622
Organism: Pseudomonas plecoglossicida (Prokaryotes > Bacteria > other Gammaproteobacteria > Pseudomonas)
Genes are placed on KEGG's reference pathway by orthology. The organism may not use every step.
Class: Metabolism > Xenobiotics biodegradation and metabolism

Catechol meta-cleavage, catechol => acetyl-CoA / 4-methylcatechol => propanoyl-CoA (module M00569, complete in this genome):
1. Catechol => 2-Hydroxymuconate semialdehyde. Catechol + Oxygen <=> 2-Hydroxymuconate semialdehyde (R00816, EC 1.13.11.2). Catalysed by catechol 2,3-dioxygenase: RK21_04240.
2. 2-Hydroxymuconate semialdehyde => 2-Hydroxymuconate. 2-Hydroxymuconate semialdehyde + NAD+ + H2O <=> 2-Hydroxymuconate + NADH + H+ (R02762, EC 1.2.1.85). Catalysed by aminomuconate-semialdehyde/2-hydroxymuconate-6-semialdehyde dehydrogenase: RK21_04239.
3. 2-Hydroxymuconate <=> gamma-Oxalocrotonate (R03966, EC 5.3.2.6). Catalysed by 4-oxalocrotonate tautomerase: RK21_02908, RK21_04233, RK21_01517.
4. gamma-Oxalocrotonate => 2-Hydroxy-2,4-pentadienoate. gamma-Oxalocrotonate <=> 2-Hydroxy-2,4-pentadienoate + CO2 (R02602, EC 4.1.1.77). Catalysed by 2-oxo-3-hexenedioate decarboxylase: RK21_04234.
- Alternative to steps 2-4: 2-Hydroxymuconate semialdehyde => 2-Hydroxy-2,4-pentadienoate. 2-Hydroxy-2,4-pentadienoate + Formate <=> 2-Hydroxymuconate semialdehyde + H2O (R02604, EC 3.7.1.9). Catalysed by 2-hydroxymuconate-semialdehyde hydrolase: RK21_04238.
5. 2-Hydroxy-2,4-pentadienoate => 4-Hydroxy-2-oxopentanoate. 2-Hydroxy-2,4-pentadienoate + H2O <=> 4-Hydroxy-2-oxopentanoate (R02601, EC 4.2.1.80). Catalysed by 2-oxopent-4-enoate/cis-2-oxohex-4-enoate hydratase: RK21_04237.
6. 4-Hydroxy-2-oxopentanoate => Pyruvate + Acetaldehyde. Acetaldehyde + Pyruvate <=> 4-Hydroxy-2-oxopentanoate (R00750, EC 4.1.3.39). Catalysed by 4-hydroxy 2-oxovalerate aldolase: RK21_04235.
7. Acetaldehyde <=> Acetyl-CoA. Acetaldehyde + CoA + NAD+ <=> Acetyl-CoA + NADH + H+ (R00228, EC 1.2.1.10). Catalysed by acetaldehyde dehydrogenase: RK21_04236.
8. New starting compound: 4-Methylcatechol => 2-Hydroxy-5-methyl-cis,cis-muconic semialdehyde. 4-Methylcatechol + Oxygen <=> 2-Hydroxy-5-methyl-cis,cis-muconic semialdehyde (R05295, EC 1.13.11.2). Catalysed by catechol 2,3-dioxygenase: RK21_04240.
9. 2-Hydroxy-5-methyl-cis,cis-muconic semialdehyde => 2-Hydroxy-5-methyl-cis,cis-muconate. 2-Hydroxy-5-methyl-cis,cis-muconic semialdehyde + NAD+ + H2O <=> 2-Hydroxy-5-methyl-cis,cis-muconate + NADH + H+ (R05353, EC 1.2.1.85). Catalysed by aminomuconate-semialdehyde/2-hydroxymuconate-6-semialdehyde dehydrogenase: RK21_04239.
10. 2-Hydroxy-5-methyl-cis,cis-muconate <=> 2-Oxo-5-methyl-cis-muconate (R05389, EC 5.3.2.6). Catalysed by 4-oxalocrotonate tautomerase: RK21_02908, RK21_04233, RK21_01517.
11. 2-Oxo-5-methyl-cis-muconate => 2-Hydroxy-cis-hex-2,4-dienoate. 2-Oxo-5-methyl-cis-muconate <=> 2-Hydroxy-cis-hex-2,4-dienoate + CO2 (R05374, EC 4.1.1.77). Catalysed by 2-oxo-3-hexenedioate decarboxylase: RK21_04234.
- Alternative to steps 9-11: 2-Hydroxy-5-methyl-cis,cis-muconic semialdehyde => 2-Hydroxy-cis-hex-2,4-dienoate. 2-Hydroxy-5-methyl-cis,cis-muconic semialdehyde + H2O <=> Formate + 2-Hydroxy-cis-hex-2,4-dienoate (R05865, EC 3.7.1.9). Catalysed by 2-hydroxymuconate-semialdehyde hydrolase: RK21_04238.
12. 2-Hydroxy-cis-hex-2,4-dienoate => 4-Hydroxy-2-oxohexanoic acid. 2-Hydroxy-cis-hex-2,4-dienoate + H2O <=> 4-Hydroxy-2-oxohexanoic acid (R05864, EC 4.2.1.132). Catalysed by 2-oxopent-4-enoate/cis-2-oxohex-4-enoate hydratase: RK21_04237.
13. 4-Hydroxy-2-oxohexanoic acid => Pyruvate + Propanal. Reaction R05298. No gene is listed for this step.
14. Propanal <=> Propanoyl-CoA. Reaction R09097. No gene is listed for this step.

Benzoate degradation, benzoate => catechol / methylbenzoate => methylcatechol (module M00551, complete in this genome):
1. Benzoate => (1R,6S)-1,6-Dihydroxycyclohexa-2,4-diene-1-carboxylate. Benzoate + NADH + H+ + Oxygen <=> (1R,6S)-1,6-Dihydroxycyclohexa-2,4-diene-1-carboxylate + NAD+ (R05621, EC 1.14.12.10). Catalysed by benzoate/toluate 1,2-dioxygenase subunit alpha: RK21_01911; benzoate/toluate 1,2-dioxygenase subunit beta: RK21_01912; benzoate/toluate 1,2-dioxygenase reductase component: RK21_01913.
2. (1R,6S)-1,6-Dihydroxycyclohexa-2,4-diene-1-carboxylate => Catechol. (1R,6S)-1,6-Dihydroxycyclohexa-2,4-diene-1-carboxylate + NAD+ <=> Catechol + NADH + CO2 + H+ (R00813, EC 1.3.1.25). Catalysed by dihydroxycyclohexadiene carboxylate dehydrogenase: RK21_01914.
3. New starting compound: Toluate => cis-1,2-Dihydroxy-4-methylcyclohexa-3,5-diene-1-carboxylate. Toluate + Oxygen + NADH + H+ <=> cis-1,2-Dihydroxy-4-methylcyclohexa-3,5-diene-1-carboxylate + NAD+ (R05290, EC 1.14.12.-). Catalysed by benzoate/toluate 1,2-dioxygenase subunit alpha: RK21_01911; benzoate/toluate 1,2-dioxygenase subunit beta: RK21_01912; benzoate/toluate 1,2-dioxygenase reductase component: RK21_01913.
4. cis-1,2-Dihydroxy-4-methylcyclohexa-3,5-diene-1-carboxylate => 4-Methylcatechol. cis-1,2-Dihydroxy-4-methylcyclohexa-3,5-diene-1-carboxylate + NAD+ <=> 4-Methylcatechol + CO2 + NADH + H+ (R05292, EC 1.3.1.67). Catalysed by dihydroxycyclohexadiene carboxylate dehydrogenase: RK21_01914.
5. New starting compound: o-Toluate => 1,2-Dihydroxy-6-methylcyclohexa-3,5-dienecarboxylate. o-Toluate + Oxygen + NADH + H+ <=> 1,2-Dihydroxy-6-methylcyclohexa-3,5-dienecarboxylate + NAD+ (R05428, EC 1.14.12.-). Catalysed by benzoate/toluate 1,2-dioxygenase subunit alpha: RK21_01911; benzoate/toluate 1,2-dioxygenase subunit beta: RK21_01912; benzoate/toluate 1,2-dioxygenase reductase component: RK21_01913.
6. 1,2-Dihydroxy-6-methylcyclohexa-3,5-dienecarboxylate => 2,3-Dihydroxytoluene. 1,2-Dihydroxy-6-methylcyclohexa-3,5-dienecarboxylate + NAD+ <=> 2,3-Dihydroxytoluene + NADH + CO2 + H+ (R05314, EC 1.3.1.68). Catalysed by dihydroxycyclohexadiene carboxylate dehydrogenase: RK21_01914.
7. New starting compound: m-Methylbenzoate => 1,6-Dihydroxy-5-methylcyclohexa-2,4-dienecarboxylate. m-Methylbenzoate + NADH + Oxygen + H+ <=> 1,6-Dihydroxy-5-methylcyclohexa-2,4-dienecarboxylate + NAD+ (R05665, EC 1.14.12.-). Catalysed by benzoate/toluate 1,2-dioxygenase subunit alpha: RK21_01911; benzoate/toluate 1,2-dioxygenase subunit beta: RK21_01912; benzoate/toluate 1,2-dioxygenase reductase component: RK21_01913.
8. 1,6-Dihydroxy-5-methylcyclohexa-2,4-dienecarboxylate => 2,3-Dihydroxytoluene. 1,6-Dihydroxy-5-methylcyclohexa-2,4-dienecarboxylate + NAD+ <=> 2,3-Dihydroxytoluene + CO2 + NADH + H+ (R05309, EC 1.3.1.-). Catalysed by dihydroxycyclohexadiene carboxylate dehydrogenase: RK21_01914.

Further reactions:
- Toluate => cis-1,2-Dihydroxy-4-methylcyclohexa-3,5-diene-1-carboxylate. Toluate + Oxygen + NADPH + H+ <=> cis-1,2-Dihydroxy-4-methylcyclohexa-3,5-diene-1-carboxylate + NADP+ (R05291, EC 1.14.12.-). Catalysed by benzoate/toluate 1,2-dioxygenase subunit alpha: RK21_01911; benzoate/toluate 1,2-dioxygenase subunit beta: RK21_01912; benzoate/toluate 1,2-dioxygenase reductase component: RK21_01913.
- cis-1,2-Dihydroxy-4-methylcyclohexa-3,5-diene-1-carboxylate => 4-Methylcatechol. cis-1,2-Dihydroxy-4-methylcyclohexa-3,5-diene-1-carboxylate + NADP+ <=> 4-Methylcatechol + CO2 + NADPH + H+ (R05293, EC 1.3.1.67). Catalysed by dihydroxycyclohexadiene carboxylate dehydrogenase: RK21_01914.
- 2,3-Dihydroxytoluene => 2-Hydroxy-6-keto-2,4-heptadienoate. 2,3-Dihydroxytoluene + Oxygen <=> 2-Hydroxy-6-keto-2,4-heptadienoate (R04089, EC 1.13.11.2). Catalysed by catechol 2,3-dioxygenase: RK21_04240.

Modules complete in this genome:
- Benzoate degradation, benzoate => catechol / methylbenzoate => methylcatechol (M00551)
- Catechol meta-cleavage, catechol => acetyl-CoA / 4-methylcatechol => propanoyl-CoA (M00569)
